Pathway: Tyrosine metabolism - Thiomicrolovo zhangzhouensis
KEGG pathway tzh00350
Organism: Thiomicrolovo zhangzhouensis (Prokaryotes > Bacteria > Campylobacterota > Thiomicrolovo)
Derived from the reference map by orthology, which does not show that the pathway is active here.
Only part of this genome's gene assignments is listed here.
Class: Metabolism > Amino acid metabolism

[Reactions]
- L-Tyrosine <=> 3-(4-Hydroxyphenyl)pyruvate. L-Tyrosine + 2-Oxoglutarate <=> 3-(4-Hydroxyphenyl)pyruvate + L-Glutamate (R00734, EC 2.6.1.9). Catalysed by histidinol-phosphate aminotransferase: hisC (WCX18_10650).
